Molybdopterin biosynthesis in Pusillimonas minor

Class: Cofactor biosynthesis. Proteins placed by automatic annotation (unreviewed entries).

Member: molybdopterin synthase (EC 2.8.1.12). Genes: GTU67_07050 (A0A842HQN8)
  2 [molybdopterin-synthase sulfur-carrier protein]-C-terminal-Gly-aminoethanethioate + cyclic pyranopterin phosphate + H2O = molybdopterin + 2 [molybdopterin-synthase sulfur-carrier protein]-C-terminal Gly-Gly + 2 H(+) [RHEA:26333]
Member: molybdopterin adenylyltransferase (EC 2.7.7.75). Genes: mog (GTU67_07310, A0A842HLP5)
  molybdopterin + ATP + H(+) = adenylyl-molybdopterin + diphosphate [RHEA:31331]
Member: molybdopterin molybdotransferase (EC 2.10.1.1). Genes: GTU67_07040 (A0A842HPX1)
  adenylyl-molybdopterin + molybdate = Mo-molybdopterin + AMP + H(+) [RHEA:35047]
Member: GTP 3',8-cyclase (EC 4.1.99.22). Genes: moaA (GTU67_07030, A0A842HN51)
  GTP + AH2 + S-adenosyl-L-methionine = (8S)-3',8-cyclo-7,8-dihydroguanosine 5'-triphosphate + 5'-deoxyadenosine + L-methionine + A + H(+) [RHEA:49576]
Member: cyclic pyranopterin monophosphate synthase (EC 4.6.1.17). Genes: moaC (GTU67_07060, A0A842HPP8)
  (8S)-3',8-cyclo-7,8-dihydroguanosine 5'-triphosphate = cyclic pyranopterin phosphate + diphosphate [RHEA:49580]
Other members. Genes: moaB (GTU67_07045, A0A842HLK1), GTU67_07055 (A0A842HQZ0)
